# Menaquinol Biosythesis (SMP0465718)

Organism: Helicobacter cinaedi CCUG 18818 = ATCC BAA-847
Category: Metabolite Pathway / Metabolic
Propagated by homology from SMP0001911

## Description
Menaquinol biosynthesis starts with chorismate being metabolized into isochorismate through a isochorismate synthase. Isochorismate then interacts with 2-oxoglutare and a hydrogen ion through a 2-succinyl-5-enolpyruvyl-6-hydroxy-3-cyclohexene-1-carboxylate synthase resulting in the release of a carbon dioxide and a 2-succinyl-5-enolpyruvyl-6-hydroxy-3-cyclohexene-1-carboxylate. The latter compound then interacts with (1R,6R)-2-succinyl-6-hydroxy-2,4-cyclohexadiene-1-carboxylate synthase resulting in the release of a pyruvate and a (1R,6R)-6-hydroxy-2-succinylcyclohexa-2,4-diene-1-carboxylate. This compound is the dehydrated through a o-succinylbenzoate synthase resulting in the release of a water molecule and a 2-succinylbenzoate. This compound then interacts with a coenzyme A and an ATP through a o-succinylbenzoate CoA ligase resulting in the release of a diphosphate, a AMP and a succinylbenzoyl-CoA. The latter compound interacts with a hydrogen ion through a 1,4-dihydroxy-2-naphthoyl-CoA synthase resulting in the release of a water molecule or a 1,4-dihydroxy-2-naphthoyl-CoA. This compound then interacts with water through a 1,4-dihydroxy-2-naphthoyl-CoA thioesterase resulting in the release of a coenzyme A, a hydrogen ion and a 1,4-dihydroxy-2-naphthoate. The 1,4-dihydroxy-2-naphthoate can interact with either farnesylfarnesylgeranyl-PP or octaprenyl diphosphate and a hydrogen ion through a 1,4-dihydroxy-2-naphthoate octaprenyltransferase resulting in a release of a carbon dioxide, a pyrophosphate and a demethylmenaquinol-8. This compound then interacts with SAM through a bifunctional 2-octaprenyl-6-methoxy-1,4-benzoquinone methylase and S-adenosylmethionine:2-DMK methyltransferase resulting in a hydrogen ion, a s-adenosyl-L-homocysteine and a menaquinol.

## Proteins
Anthranilate synthase component 1; Lysine--tRNA ligase; Valine--tRNA ligase; Methyltransferase; Cytochrome b

## Genes in the diagram
ilvI, HCBAA847_0693, lysS, HCBAA847_0834, HCBAA847_1554, valS, HCBAA847_0561, HCBAA847_1102, hyaA, hyaB, hyaC

## Compounds and other labels in the diagram
(1R,6R)-6-hydroxy-2-succinylcyclohexa-2,4-diene-1-carboxylate; 1,4-dihydroxy-2-naphthoate; 1,4-dihydroxy-2-naphthoyl-CoA; 2-Demethylmenaquinol 8; 2-Demethylmenaquinone 8; 2-succinyl-5-enolpyruvyl-6-hydroxy-3-cyclohexene-1-carboxylate; 2-succinylbenzoate; 2-Succinylbenzoyl-CoA; Adenosine monophosphate; Adenosine triphosphate; Anthranilate synthase component 1; Carbon dioxide; Chorismate; Coenzyme A; Farnesylfarnesylgeranyl-PP; Hydrogen; Hydrogen Ion; isochorismate; Menaquinol 8; Octaprenyl diphosphate; Oxoglutaric acid; Protein; Pyrophosphate; Pyruvic acid; S-Adenosylhomocysteine; S-Adenosylmethionine; Water

## Reactions among these elements
1. 2-Demethylmenaquinol 8 + Hydrogen Ion + Hydrogen => 2-Demethylmenaquinone 8 + Hydrogen Ion; catalysed by hydrogenase
2. Hydrogen + 2 Hydrogen Ion + 2-Demethylmenaquinone 8 => 2-Demethylmenaquinone 8 + 2 Hydrogen Ion; catalysed by hydrogenase